Pathway: Glyoxylate and dicarboxylate metabolism - Clostridium butyricum
KEGG pathway cbut00630
Organism: Clostridium butyricum (Prokaryotes > Bacteria > Clostridia > Clostridium)
The steps and any description are KEGG's general ones. This genome's genes are matched to them by orthology.
Class: Metabolism > Carbohydrate metabolism

## Reactions
Acetyl-CoA => Acetoacetyl-CoA. 2 Acetyl-CoA <=> CoA + Acetoacetyl-CoA (R00238, EC 2.3.1.9). Catalysed by acetyl-CoA C-acetyltransferase: ATN24_03775.
2-Phosphoglycolate => Glycolate. 2-Phosphoglycolate + H2O <=> Glycolate + Orthophosphate (R01334, EC 3.1.3.18). Catalysed by phosphoglycolate phosphatase: ATN24_07960.
Glycine => L-Serine. 5,10-Methylenetetrahydrofolate + Glycine + H2O <=> Tetrahydrofolate + L-Serine (R00945, EC 2.1.2.1). Catalysed by glycine hydroxymethyltransferase: ATN24_12420.
L-Glutamate => L-Glutamine. ATP + L-Glutamate + Ammonia <=> ADP + Orthophosphate + L-Glutamine (R00253, EC 6.3.1.2). Catalysed by glutamine synthetase: ATN24_09110, ATN24_01665, ATN24_06335.
D-Glycerate => 2-Phospho-D-glycerate. D-Glycerate + ATP <=> 2-Phospho-D-glycerate + ADP (R08572, EC 2.7.1.165). Catalysed by glycerate 2-kinase: ATN24_09790.
4-Hydroxy-2-oxoglutarate <=> Pyruvate + Glyoxylate (R00470, EC 4.1.3.42). Catalysed by 2-dehydro-3-deoxyphosphogluconate aldolase / (4S)-4-hydroxy-2-oxoglutarate aldolase: ATN24_13290, ATN24_11470.
